Organism: Solanum lycopersicum
Source: MapMan bin assignment (PLAZA 5.0)

Ubiquitin-fold (6):
- LOC100736469 (autophagy 8f)
- LOC101253062 (autophagy-related protein 8C-like)
- LOC101251945 (autophagy-related protein 8C)
- ATG8a (autophagy-related protein 8a)
- LOC100736470 (autophagy 8h)
- Solyc10g006270.4

Peptidase (1):
- LOC101249673 (cysteine protease ATG4)

E2 (1):
- LOC101249556 (autophagy-related protein 3)

MapMan bin: Protein homeostasis > autophagy > phagophore expansion > ATG8-phosphatidylethanolamine conjugation system
Identifier: 19.3.3.4
Parent bin: Protein homeostasis > autophagy > phagophore expansion
Child terms with annotated genes: Protein homeostasis > autophagy > phagophore expansion > ATG8-phosphatidylethanolamine conjugation system > ubiquitin-fold protein (ATG8) (6); Protein homeostasis > autophagy > phagophore expansion > ATG8-phosphatidylethanolamine conjugation system > ATG8-maturation peptidase (ATG4) (1); Protein homeostasis > autophagy > phagophore expansion > ATG8-phosphatidylethanolamine conjugation system > ATG8-conjugation E2 protein (ATG3) (1)
